Base excision repair - Thermococcus indicus
KEGG pathway tic03410
Organism: Thermococcus indicus (Prokaryotes > Archaea > Methanobacteriota > Thermococcus)
Genes are placed on KEGG's reference pathway by orthology. The organism may not use every step.
Class: Genetic Information Processing > Replication and repair

Genes:
  FH039_08030: endonuclease III [K10773; EC 3.2.2.-, 4.2.99.18]
  FH039_07000: DNA polymerase sliding clamp [K04802]
  FH039_09870: flap endonuclease-1 [K04799; EC 3.1.-.-]
  FH039_12015: ATP-dependent DNA ligase [K10747; EC 6.5.1.1, 6.5.1.6, 6.5.1.7]
  FH039_07255: DNA-3-methyladenine glycosylase 2 family protein [K01247; EC 3.2.2.21]
  FH039_07800: uracil-DNA glycosylase [K21929; EC 3.2.2.27]
  FH039_12030: uracil-DNA glycosylase [K21929; EC 3.2.2.27]
  FH039_02425: TIM barrel protein [K01151; EC 3.1.21.2]
  FH039_05875: DHH family phosphoesterase [K07462; EC 3.1.-.-]
